Glycogen biosynthesis in Clostridium oryzae

Class: Glycan biosynthesis. Proteins placed by automatic annotation (unreviewed entries).

Member: glucose-1-phosphate adenylyltransferase (EC 2.7.7.27). Genes: glgC (CLORY_42070, A0A1V4IAY2)
  alpha-D-glucose 1-phosphate + ATP + H(+) = ADP-alpha-D-glucose + diphosphate [RHEA:12120]
Member: starch synthase (EC 2.4.1.21). Genes: glgA_3 (CLORY_42050, A0A1V4IAL7)
  [(1->4)-alpha-D-glucosyl](n) + ADP-alpha-D-glucose = [(1->4)-alpha-D-glucosyl](n+1) + ADP + H(+) [RHEA:18189]
Other members. Genes: glgB (CLORY_04710, A0A1V4IXH9)
